Migut.F00047 targets
Mimulus guttatus, PlantRegMap

Method: promoter scan with the factor's binding motif, no further support

Genes with the motif in their promoter (1397):
Migut.E00074, Migut.J00664, Migut.A01224, Migut.L01588, Migut.N01187, Migut.O00975, Migut.H01628, Migut.N00353, Migut.J00423, Migut.J00616, Migut.N01050, Migut.I00271, Migut.K00369, Migut.E00340, Migut.J00755, Migut.H01664, Migut.J01164, Migut.H00482, Migut.K01381, Migut.A01197, Migut.K00591, Migut.G00628, Migut.O00393, Migut.N01641, Migut.K01493,
Migut.I00123, Migut.J00998, Migut.C00445, Migut.L00546, Migut.J00768, Migut.O00670, Migut.F01158, Migut.H01044, Migut.L02048, Migut.N01197, Migut.I00760, Migut.C01085, Migut.F00376, Migut.H02263, Migut.K00472, Migut.K00224, Migut.D00690, Migut.H01962, Migut.N02556, Migut.F00089, Migut.F00169, Migut.N03102, Migut.A00323, Migut.H01938, Migut.O00685,
Migut.G00348, Migut.H01738, Migut.B00837, Migut.E00979, Migut.D01904, Migut.L01846, Migut.L01709, Migut.F00881, Migut.J00728, Migut.J01432, Migut.H01685, Migut.M01371, Migut.B00072, Migut.H00938, Migut.F01085, Migut.D01591, Migut.M00886, Migut.N00360, Migut.H01167, Migut.L01183, Migut.N02761, Migut.F00090, Migut.G00888, Migut.O00398, Migut.J00256,
Migut.N01876, Migut.D00377, Migut.M01942, Migut.E00019, Migut.E00137, Migut.A00235, Migut.F00362, Migut.N02217, Migut.N01813, Migut.H00520, Migut.D00185, Migut.L01654, Migut.M01556, Migut.A01090, Migut.H01825, Migut.D00779, Migut.F00026, Migut.N02610, Migut.F00381, Migut.M01439, Migut.E00809, Migut.F01965, Migut.H01365, Migut.D02318, Migut.M01853,
Migut.B01759, Migut.E01402, Migut.M01897, Migut.M01425, Migut.C00496, Migut.O00412, Migut.F00548, Migut.B00582, Migut.L00924, Migut.L01449, Migut.M02002, Migut.M00243, Migut.A00186, Migut.I00198, Migut.O00727, Migut.H01934, Migut.C00773, Migut.D00910, Migut.D02479, Migut.A00077, Migut.C01295, Migut.N01244, Migut.C00564, Migut.D02265, Migut.L01428,
Migut.E00228, Migut.G01340, Migut.E01316, Migut.K00846, Migut.D00412, Migut.N00808, Migut.N00702, Migut.N03048, Migut.D01068, Migut.A01231, Migut.H01208, Migut.N02302, Migut.B01030, Migut.A00178, Migut.O00712, Migut.H02091, Migut.D00372, Migut.H01131, Migut.L02049, Migut.K00480, Migut.H01827, Migut.B01113, Migut.L01908, Migut.M01327, Migut.F02030,
Migut.L01526, Migut.N03193, Migut.J00612, Migut.G00330, Migut.L00724, Migut.E01275, Migut.F00863, Migut.K00803, Migut.N01268, Migut.J00641, Migut.L00330, Migut.D00601, Migut.H01902, Migut.B00165, Migut.H00059, Migut.J01826, Migut.G00072, Migut.M01794, Migut.O00113, Migut.I00077, Migut.D02576, Migut.G00261, Migut.N01524, Migut.N01005, Migut.E00968,
Migut.C00338, Migut.M00159, Migut.A00013, Migut.M01063, Migut.J00062, Migut.N01985, Migut.B00968, Migut.F02079, Migut.A00037, Migut.A00174, Migut.A01225, Migut.G00545, Migut.I00875, Migut.N03166, Migut.B00223, Migut.B01218, Migut.B00183, Migut.A00378, Migut.N02317, Migut.B01492, Migut.C00624, Migut.K00517, Migut.F01865, Migut.L00188, Migut.J01243,
Migut.N00513, Migut.B00271, Migut.F00411, Migut.N02862, Migut.H02164, Migut.K00042, Migut.D02358, Migut.M01336, Migut.I00361, Migut.C00937, Migut.A00657, Migut.J00260, Migut.G00670, Migut.D00568, Migut.L01529, Migut.L00158, Migut.J00916, Migut.F01687, Migut.F00040, Migut.F01015, Migut.I00772, Migut.G00294, Migut.B00483, Migut.L01470, Migut.B00830,
Migut.N01500, Migut.B00284, Migut.L01818, Migut.L00397, Migut.N01685, Migut.C00690, Migut.D00825, Migut.N03137, Migut.D00707, Migut.I00020, Migut.B00365, Migut.M00869, Migut.F01259, Migut.D00832, Migut.B00518, Migut.A00038, Migut.C00546, Migut.K00766, Migut.F00195, Migut.C00582, Migut.H01829, Migut.C01058, Migut.A00832, Migut.M00972, Migut.F00566,
Migut.B00470, Migut.A01210, Migut.M01683, Migut.H00789, Migut.M01105, Migut.N02558, Migut.M01228, Migut.N00812, Migut.D01470, Migut.F00046, Migut.H01526, Migut.M01054, Migut.N02681, Migut.L01983, Migut.B01219, Migut.D00494, Migut.I00870, Migut.O00196, Migut.H00654, Migut.H00701, Migut.A00303, Migut.C01194, Migut.O00785, Migut.L01049, Migut.A01227,
Migut.L02053, Migut.D02139, Migut.N01518, Migut.N02735, Migut.C00680, Migut.N00914, Migut.O00152, Migut.L00049, Migut.K00374, Migut.J00682, Migut.G01057, Migut.E01222, Migut.C00903, Migut.G00305, Migut.M01645, Migut.N01711, Migut.N00048, Migut.K01124, Migut.A00273, Migut.G00023, Migut.E00132, Migut.E00901, Migut.E00422, Migut.M00548, Migut.B00333,
Migut.B00788, Migut.E01137, Migut.B01593, Migut.M01752, Migut.M00648, Migut.N02881, Migut.D00083, Migut.M01514, Migut.E00284, Migut.I00447, Migut.I00236, Migut.A00015, Migut.L00418, Migut.I00211, Migut.D02176, Migut.H01595, Migut.L00653, Migut.L02032, Migut.M00771, Migut.L01184, Migut.L00136, Migut.F01477, Migut.N02448, Migut.D00604, Migut.B01149,
Migut.H01429, Migut.D00294, Migut.G00932, Migut.E01693, Migut.B01912, Migut.N03269, Migut.B00079, Migut.B01852, Migut.N01333, Migut.J00012, Migut.J00246, Migut.D02196, Migut.B00255, Migut.N02083, Migut.N03285, Migut.H01684, Migut.M01392, Migut.N01331, Migut.D00666, Migut.E00749, Migut.N02280, Migut.J01315, Migut.N01927, Migut.G00287, Migut.H00001,
Migut.F00175, Migut.H00287, Migut.F00410, Migut.E01350, Migut.A00745, Migut.E01561, Migut.N02552, Migut.C00300, Migut.J00930, Migut.O00487, Migut.B00824, Migut.H00566, Migut.L00048, Migut.E01195, Migut.J01153, Migut.H00695, Migut.C00774, Migut.D01168, Migut.F01809, Migut.A00357, Migut.A01230, Migut.J00654, Migut.H01735, Migut.H00571, Migut.L02004,
Migut.B00432, Migut.D02257, Migut.C01250, Migut.E01545, Migut.L00357, Migut.N03191, Migut.O00098, Migut.L01134, Migut.B00503, Migut.B00318, Migut.C00172, Migut.N01707, Migut.G00892, Migut.H02064, Migut.C00833, Migut.I00523, Migut.B00114, Migut.D01621, Migut.K00382, Migut.A00102, Migut.A00399, Migut.L00165, Migut.H01482, Migut.A01082, Migut.J00057,
Migut.G00326, Migut.B00376, Migut.F01042, Migut.I00120, Migut.D01523, Migut.B00471, Migut.L01298, Migut.G00240, Migut.F01871, Migut.D01307, Migut.D02195, Migut.M00293, Migut.A00931, Migut.F01390, Migut.K00149, Migut.F01901, Migut.N02428, Migut.H00069, Migut.I00948, Migut.H02415, Migut.C01409, Migut.E01680, Migut.E00463, Migut.N03302, Migut.H00041,
Migut.H00078, Migut.F01596, Migut.L01960, Migut.G01065, Migut.F00366, Migut.M01414, Migut.K00493, Migut.E01295, Migut.A00249, Migut.N02659, Migut.I00697, Migut.G00357, Migut.I00227, Migut.C00885, Migut.C00013, Migut.H01065, Migut.G00978, Migut.J00809, Migut.J00923, Migut.N03116, Migut.K01247, Migut.B01659, Migut.H01454, Migut.J00824, Migut.L01433,
Migut.H01463, Migut.F00613, Migut.L02036, Migut.N02814, Migut.B01481, Migut.F00342, Migut.F01843, Migut.G01125, Migut.D00735, Migut.C00741, Migut.N02818, Migut.J00359, Migut.L01989, Migut.F00591, Migut.A00796, Migut.B01646, Migut.I01104, Migut.G00797, Migut.C01007, Migut.D01922, Migut.B00886, Migut.C00309, Migut.E01020, Migut.H01237, Migut.K01407,
Migut.K00398, Migut.H00732, Migut.K01113, Migut.C00664, Migut.N03206, Migut.B00489, Migut.M01652, Migut.H00570, Migut.M01335, Migut.E00613, Migut.N02166, Migut.H01879, Migut.F00529, Migut.H02070, Migut.N01330, Migut.B01769, Migut.C00989, Migut.H02384, Migut.M01170, Migut.D02463, Migut.K00984, Migut.L01064, Migut.F01167, Migut.M00628, Migut.M01282,
Migut.M00196, Migut.C01245, Migut.E00656, Migut.N00600, Migut.M01497, Migut.K00243, Migut.N00434, Migut.B01784, Migut.L01692, Migut.K00653, Migut.F01661, Migut.K00373, Migut.D00618, Migut.L00874, Migut.B00930, Migut.J01356, Migut.E00898, Migut.I00242, Migut.C01307, Migut.I00298, Migut.M00887, Migut.O00243, Migut.B01781, Migut.M00997, Migut.H00377,
Migut.M00255, Migut.J00647, Migut.I00821, Migut.A01052, Migut.M01864, Migut.D01804, Migut.F01400, Migut.B00852, Migut.M00581, Migut.J00924, Migut.K00654, Migut.F01391, Migut.N03343, Migut.I00896, Migut.N00459, Migut.B00927, Migut.J01628, Migut.D01994, Migut.H01560, Migut.N00004, Migut.L00700, Migut.J00459, Migut.A00247, Migut.F00347, Migut.H00045,
Migut.H00403, Migut.C01253, Migut.H01536, Migut.C01320, Migut.E01792, Migut.J01320, Migut.M00427, Migut.M00946, Migut.G00079, Migut.M01093, Migut.D00336, Migut.B00422, Migut.M00894, Migut.K01438, Migut.B00655, Migut.L01886, Migut.N01246, Migut.F00248, Migut.N01014, Migut.G01138, Migut.N01204, Migut.B00242, Migut.B00571, Migut.K00601, Migut.M00523,
Migut.A00319, Migut.O00134, Migut.L00474, Migut.D00093, Migut.N02764, Migut.E00777, Migut.F01623, Migut.D00740, Migut.O00366, Migut.D01117, Migut.N00058, Migut.A00016, Migut.E00251, Migut.H00430, Migut.G00068, Migut.B01614, Migut.M00895, Migut.I01021, Migut.H00386, Migut.F02060, Migut.L00907, Migut.M01013, Migut.N01752, Migut.B00498, Migut.I00995,
Migut.H00779, Migut.J00975, Migut.N02578, Migut.L00669, Migut.F00228, Migut.F00751, Migut.D00736, Migut.F00428, Migut.H02320, Migut.K00054, Migut.N01186, Migut.H00636, Migut.D02248, Migut.B00332, Migut.M00049, Migut.H00917, Migut.A01134, Migut.N03019, Migut.D02586, Migut.D00669, Migut.L01895, Migut.G01148, Migut.E00855, Migut.M00449, Migut.C01291,
Migut.E01448, Migut.H01468, Migut.J00996, Migut.L01147, Migut.D02590, Migut.B00038, Migut.H02239, Migut.L00065, Migut.M01970, Migut.B00808, Migut.B00268, Migut.O00593, Migut.E00059, Migut.A00200, Migut.B00800, Migut.A00794, Migut.H01751, Migut.N02128, Migut.B00521, Migut.M00896, Migut.D02087, Migut.B00406, Migut.C00990, Migut.F01534, Migut.K00193,
Migut.L00494, Migut.I01069, Migut.D01127, Migut.L01435, Migut.J01456, Migut.C01069, Migut.G00827, Migut.N02147, Migut.M01554, Migut.K01398, Migut.I00884, Migut.J01237, Migut.M01865, Migut.N02240, Migut.M00684, Migut.K01320, Migut.N01183, Migut.F00136, Migut.L02005, Migut.L00167, Migut.J01466, Migut.H02118, Migut.N01405, Migut.B01755, Migut.G00982,
Migut.M00283, Migut.A00779, Migut.I00250, Migut.N03250, Migut.G00011, Migut.E00469, Migut.N01408, Migut.H00994, Migut.B00642, Migut.F02067, Migut.H00914, Migut.N03335, Migut.M00411, Migut.E00344, Migut.M01631, Migut.M00338, Migut.K00639, Migut.F00276, Migut.G00983, Migut.B01452, Migut.M00348, Migut.D01206, Migut.O00651, Migut.D01860, Migut.F00031,
Migut.O00901, Migut.H02264, Migut.C00237, Migut.M00880, Migut.K01345, Migut.L01704, Migut.B01805, Migut.A01195, Migut.H01414, Migut.M01767, Migut.N00607, Migut.N00809, Migut.J00084, Migut.M01706, Migut.L00620, Migut.G00544, Migut.D01257, Migut.N00920, Migut.A01236, Migut.I00503, Migut.H01616, Migut.M01365, Migut.D00082, Migut.M00298, Migut.H01708,
Migut.N02222, Migut.J00136, Migut.G00977, Migut.F00265, Migut.N03053, Migut.D00811, Migut.M01150, Migut.J01765, Migut.A00920, Migut.K00835, Migut.B00793, Migut.L00339, Migut.M00125, Migut.K01510, Migut.D00184, Migut.H00780, Migut.N02667, Migut.H00402, Migut.J00385, Migut.C00304, Migut.M00143, Migut.O00654, Migut.F00194, Migut.D00417, Migut.F00071,
Migut.H00459, Migut.L00198, Migut.O00820, Migut.N02595, Migut.F00966, Migut.N00990, Migut.I00538, Migut.G01020, Migut.L00217, Migut.K00449, Migut.F00144, Migut.J00366, Migut.H02517, Migut.H00573, Migut.K00010, Migut.I00251, Migut.M01235, Migut.H01166, Migut.C00038, Migut.K00816, Migut.N03081, Migut.A00443, Migut.C01362, Migut.E01816, Migut.N02581,
Migut.G00975, Migut.F00682, Migut.K01161, Migut.F00057, Migut.A00141, Migut.L01530, Migut.D02568, Migut.A01185, Migut.D02199, Migut.B01352, Migut.N01844, Migut.E01187, Migut.F00075, Migut.L01946, Migut.K00661, Migut.L02051, Migut.C01184, Migut.I00639, Migut.E01380, Migut.J01086, Migut.E00828, Migut.E01569, Migut.A00818, Migut.O00441, Migut.N03151,
Migut.N01799, Migut.H01288, Migut.A00940, Migut.A01213, Migut.G00981, Migut.B01794, Migut.B00581, Migut.A00918, Migut.O00647, Migut.F00606, Migut.E01404, Migut.G00291, Migut.H00954, Migut.A00036, Migut.B01883, Migut.B01917, Migut.H02451, Migut.C00810, Migut.E00989, Migut.I00105, Migut.B01447, Migut.M01727, Migut.B00087, Migut.D00233, Migut.J00890,
Migut.G00991, Migut.G00371, Migut.M00339, Migut.H01367, Migut.H00470, Migut.H01440, Migut.D02133, Migut.K00114, Migut.M00160, Migut.C01380, Migut.A00087, Migut.H02370, Migut.N02638, Migut.D00479, Migut.N02239, Migut.C01317, Migut.N01566, Migut.K00665, Migut.I00494, Migut.D02007, Migut.H01068, Migut.B01782, Migut.F00708, Migut.O00365, Migut.L00208,
Migut.I00547, Migut.J00856, Migut.G01172, Migut.F00123, Migut.F01704, Migut.M01949, Migut.J00447, Migut.N02533, Migut.N02732, Migut.N03296, Migut.E00723, Migut.N01481, Migut.F02078, Migut.N02007, Migut.H02244, Migut.D02485, Migut.J00822, Migut.F01699, Migut.B01671, Migut.C00825, Migut.N02359, Migut.N00939, Migut.A00612, Migut.E00004, Migut.I01193,
Migut.C01234, Migut.C00442, Migut.E01264, Migut.I00240, Migut.L00428, Migut.K00247, Migut.F02035, Migut.A01027, Migut.K01153, Migut.J01672, Migut.H00682, Migut.O00300, Migut.B01010, Migut.K00333, Migut.O00455, Migut.A00252, Migut.B00405, Migut.M01202, Migut.C00785, Migut.C01314, Migut.O00837, Migut.N03121, Migut.O00504, Migut.K00332, Migut.K00327,
Migut.L01673, Migut.O00722, Migut.N00986, Migut.D02229, Migut.H00792, Migut.F00068, Migut.K01509, Migut.L01095, Migut.N01178, Migut.F00417, Migut.N01145, Migut.C01075, Migut.J00853, Migut.M01797, Migut.H01804, Migut.F01072, Migut.J00255, Migut.M01217, Migut.D01271, Migut.L01965, Migut.M01565, Migut.F00446, Migut.N02940, Migut.N00821, Migut.H02480,
Migut.N02146, Migut.H00010, Migut.I00080, Migut.G00497, Migut.N01249, Migut.K00701, Migut.D00249, Migut.E00047, Migut.B00398, Migut.K00148, Migut.N00682, Migut.F02008, Migut.N01354, Migut.F01112, Migut.N00800, Migut.F00252, Migut.A00120, Migut.F02057, Migut.M01844, Migut.H01725, Migut.O00963, Migut.D02392, Migut.J00253, Migut.G00387, Migut.M01659,
Migut.G00165, Migut.C00847, Migut.M01620, Migut.F00690, Migut.M01460, Migut.K00197, Migut.F00722, Migut.N00763, Migut.K00262, Migut.J01830, Migut.L00968, Migut.D01243, Migut.B01496, Migut.K00070, Migut.E01478, Migut.L00035, Migut.K01315, Migut.B01294, Migut.F00382, Migut.H01269, Migut.L01800, Migut.C01356, Migut.D02218, Migut.F00378, Migut.N00976,
Migut.G00176, Migut.M01137, Migut.N02629, Migut.F00001, Migut.E01625, Migut.M01518, Migut.O00549, Migut.D00944, Migut.D01747, Migut.H00083, Migut.H00422, Migut.B00607, Migut.L01354, Migut.C00298, Migut.E00851, Migut.A01214, Migut.N01803, Migut.J01873, Migut.N01443, Migut.D02339, Migut.J01377, Migut.N00215, Migut.G01128, Migut.N01308, Migut.H01747,
Migut.L00040, Migut.D01229, Migut.N02927, Migut.N02031, Migut.N00853, Migut.N03303, Migut.C00375, Migut.E00911, Migut.L01848, Migut.N02148, Migut.L01926, Migut.O00649, Migut.B00335, Migut.F01783, Migut.M01359, Migut.N02978, Migut.C00572, Migut.L01325, Migut.F00335, Migut.M00454, Migut.B01320, Migut.N00532, Migut.J01288, Migut.N00979, Migut.J01500,
Migut.K00191, Migut.K01367, Migut.N01849, Migut.L00919, Migut.M00360, Migut.H01929, Migut.G01132, Migut.F00999, Migut.N00167, Migut.L01878, Migut.A00798, Migut.N00989, Migut.N01761, Migut.H01486, Migut.D02398, Migut.N00700, Migut.D00857, Migut.N01796, Migut.H02235, Migut.O00966, Migut.K00929, Migut.H02502, Migut.B00492, Migut.D01848, Migut.H01803,
Migut.K00658, Migut.M00915, Migut.G00119, Migut.C01264, Migut.D01178, Migut.M01630, Migut.B01538, Migut.O00689, Migut.J01006, Migut.M01294, Migut.J01375, Migut.N01208, Migut.H00960, Migut.D02465, Migut.D00725, Migut.E00501, Migut.D01231, Migut.B00336, Migut.D02109, Migut.F01919, Migut.F02029, Migut.N03067, Migut.L00466, Migut.H02080, Migut.M01511,
Migut.I01181, Migut.N00659, Migut.G00869, Migut.J00032, Migut.B01756, Migut.H02076, Migut.N00193, Migut.L01141, Migut.J00208, Migut.H00680, Migut.M01381, Migut.H01299, Migut.N02999, Migut.C00055, Migut.D01547, Migut.K01311, Migut.B01333, Migut.M00721, Migut.F00883, Migut.B01085, Migut.D00019, Migut.F01609, Migut.I01040, Migut.D01164, Migut.D01076,
Migut.H00109, Migut.H02129, Migut.N02341, Migut.G00976, Migut.K01152, Migut.M01429, Migut.B00339, Migut.D00195, Migut.J01443, Migut.C00326, Migut.C00041, Migut.C00214, Migut.I00994, Migut.N02126, Migut.F00739, Migut.C01196, Migut.M00927, Migut.B01693, Migut.H00504, Migut.F00611, Migut.H00987, Migut.F00913, Migut.B00454, Migut.K00905, Migut.L01958,
Migut.C00462, Migut.F00665, Migut.G00361, Migut.D00733, Migut.C01252, Migut.H01786, Migut.F00420, Migut.H00660, Migut.M01122, Migut.N02320, Migut.D01906, Migut.G00726, Migut.I00178, Migut.F00103, Migut.J00233, Migut.E00191, Migut.F01305, Migut.H01598, Migut.C00907, Migut.L01977, Migut.H02351, Migut.N00647, Migut.A00307, Migut.C00646, Migut.G00359,
Migut.J00121, Migut.E00190, Migut.M00499, Migut.N01843, Migut.D01238, Migut.C00483, Migut.M01912, Migut.O00301, Migut.O00336, Migut.D00918, Migut.K00557, Migut.N01357, Migut.C01294, Migut.M01868, Migut.E00018, Migut.H01596, Migut.N00157, Migut.M00029, Migut.F01465, Migut.E00147, Migut.N00074, Migut.M01743, Migut.B00495, Migut.G00895, Migut.M00064,
Migut.I00798, Migut.N00721, Migut.L01381, Migut.H01262, Migut.F00789, Migut.E00565, Migut.J00184, Migut.M01553, Migut.I01121, Migut.J01541, Migut.H02069, Migut.F02034, Migut.G00062, Migut.C01327, Migut.N01583, Migut.O00639, Migut.O00374, Migut.C00378, Migut.D00089, Migut.M01396, Migut.D01202, Migut.C00076, Migut.J00884, Migut.I00048, Migut.D01027,
Migut.A01219, Migut.H00328, Migut.F00630, Migut.H00150, Migut.N01442, Migut.A00033, Migut.J00965, Migut.H01709, Migut.K00799, Migut.F01745, Migut.L00190, Migut.K00911, Migut.N00942, Migut.F00450, Migut.O00208, Migut.D01718, Migut.K00976, Migut.H01886, Migut.B01573, Migut.F00691, Migut.G00151, Migut.G00778, Migut.L01524, Migut.E01768, Migut.N00296,
Migut.B01689, Migut.L00106, Migut.H00146, Migut.N01598, Migut.K01431, Migut.B00078, Migut.C00915, Migut.N00514, Migut.E00683, Migut.C01035, Migut.B00818, Migut.O00824, Migut.N02751, Migut.J01740, Migut.G01341, Migut.H01324, Migut.D02263, Migut.N02834, Migut.B01112, Migut.F00162, Migut.H01619, Migut.L01781, Migut.G00150, Migut.M01615, Migut.H00464,
Migut.J00389, Migut.M01353, Migut.M01720, Migut.D00182, Migut.L01339, Migut.M00558, Migut.E01580, Migut.I01027, Migut.D00911, Migut.N02481, Migut.A00206, Migut.M01597, Migut.H00826, Migut.G00886, Migut.B00221, Migut.C00651, Migut.E00302, Migut.M00105, Migut.C00307, Migut.G01062, Migut.A00438, Migut.L00160, Migut.N02591, Migut.K00035, Migut.B00574,
Migut.J00082, Migut.A01222, Migut.J01181, Migut.H00508, Migut.N03329, Migut.M00127, Migut.D02342, Migut.C01342, Migut.G01203, Migut.D00874, Migut.I00904, Migut.B01137, Migut.N03224, Migut.J01357, Migut.K01505, Migut.L01489, Migut.F01029, Migut.N02763, Migut.A00197, Migut.E01112, Migut.M00922, Migut.H01154, Migut.E00692, Migut.E01514, Migut.I00050,
Migut.N01444, Migut.B01442, Migut.C01060, Migut.B01348, Migut.L01652, Migut.H00049, Migut.G00979, Migut.M01269, Migut.F00458, Migut.H02072, Migut.A00246, Migut.B00017, Migut.B00303, Migut.N02811, Migut.J00033, Migut.C00713, Migut.F01362, Migut.N02966, Migut.I01203, Migut.E01538, Migut.B01879, Migut.N00311, Migut.D00337, Migut.F01774, Migut.E01088,
Migut.J00928, Migut.J00521, Migut.A00990, Migut.L00109, Migut.D02167, Migut.H01718, Migut.H01897, Migut.K00577, Migut.O00798, Migut.J00727, Migut.F01594, Migut.D02519, Migut.L00726, Migut.D02261, Migut.J01095, Migut.N00601, Migut.F00346, Migut.D00245, Migut.E00811, Migut.D01445, Migut.B00051, Migut.N00465, Migut.A00078, Migut.J00262, Migut.L01186,
Migut.M00632, Migut.J00315, Migut.C01329, Migut.D02518, Migut.A00997, Migut.I00196, Migut.I00947, Migut.J01713, Migut.K00784, Migut.K00457, Migut.L01635, Migut.D00211, Migut.N00846, Migut.H00500, Migut.F00718, Migut.E00708, Migut.F00102, Migut.M01342, Migut.A00373, Migut.J00955, Migut.N00154, Migut.F00549, Migut.E01070, Migut.K00089, Migut.M02005,
Migut.D01825, Migut.F00096, Migut.F02022, Migut.L00319, Migut.L01578, Migut.C01039, Migut.O00772, Migut.N03212, Migut.E01510, Migut.B01788, Migut.F02084, Migut.N01070, Migut.N01749, Migut.N03272, Migut.H01425, Migut.F02108, Migut.D00248, Migut.M01758, Migut.B00369, Migut.M01411, Migut.J01583, Migut.A01238
